Organism: Carica papaya
Source: MapMan bin assignment (PLAZA 5.0)

Genes assigned to this bin (5):
Cpa.g.sc2.247 Cpa.g.sc2.248 Cpa.g.sc2.249 Cpa.g.sc3114.1 Cpa.g.sc64.49

MapMan bin: Solute transport > channels > MCU calcium uniporter complex > channel component MCU
Identifier: 24.3.15.1
Parent bin: Solute transport > channels > MCU calcium uniporter complex
